AGORA2 Lactobacillus delbrueckii subsp delbrueckii DSM 20074: Urea cycle
Organism: Lactobacillus delbrueckii subsp delbrueckii DSM 20074
3 reactions and 3 genes.
Reactions are grouped by the subsystem they have in other AGORA2 strains.

reaction | equation | compartment | EC | gene rule | PMID
L-Glutamate 5-Semialdehyde Dehydratase (Spontaneous) | L-Glutamate 5-semialdehyde -> 1-Pyrroline-5-carboxylate + Water + proton | cytoplasm | - | - | -
ornithine carbamoyltransferase | Carbamoyl phosphate + Ornithine <-> L-citrulline + proton + hydrogenphosphate | cytoplasm | 2.1.3.3 | Lactobacillus_delbrueckii_subsp_delbrueckii_DSM_20074.RAST.CDS.1216 | -
Ornithine Decarboxylase | proton + Ornithine -> Carbon dioxide + Putrescine | cytoplasm | 4.1.1.17 | Lactobacillus_delbrueckii_subsp_delbrueckii_DSM_20074.RAST.CDS.68 or Lactobacillus_delbrueckii_subsp_delbrueckii_DSM_20074.RAST.CDS.69 | -

Genes: Lactobacillus_delbrueckii_subsp_delbrueckii_DSM_20074.RAST.CDS.1216, Lactobacillus_delbrueckii_subsp_delbrueckii_DSM_20074.RAST.CDS.68, Lactobacillus_delbrueckii_subsp_delbrueckii_DSM_20074.RAST.CDS.69